# RNA degradation - Paracoccus qomolangmaensis
KEGG pathway pqo03018
Organism: Paracoccus qomolangmaensis (Prokaryotes > Bacteria > Alphaproteobacteria > Paracoccus)
The steps and any description are KEGG's general ones. This genome's genes are matched to them by orthology.
Only part of this genome's gene assignments is listed here.
Class: Genetic Information Processing > Folding, sorting and degradation

Genes:
pnp (PXD02_14685): polyribonucleotide nucleotidyltransferase [K00962; EC 2.7.7.8]
rho (PXD02_00370): transcription termination factor Rho [K03628]
groL (PXD02_11285): chaperonin GroEL [K04077; EC 5.6.1.7]
ppk2 (PXD02_04650): polyphosphate kinase [K22468; EC 2.7.4.34]
